Photosynthesis > photophosphorylation > photosystem II > PS-II complex > reaction center complex > cytochrome b559 heterodimer > component alpha/PsbE
Cenchrus purpureus, MapMan bin assignment (PLAZA 5.0)

Identifier: 1.1.1.2.1.5.1
Parent bin: Photosynthesis > photophosphorylation > photosystem II > PS-II complex > reaction center complex > cytochrome b559 heterodimer

Genes assigned to this bin (2):
- GWHGAORA030146
- GWHGAORA003416
